One subsystem of 1463165.411 (emmamglass/ProbioticsAndWomensHealth), a genome-scale metabolic model of Klebsiella quasipneumoniae: 9 reactions and 5 genes.
The model file names no subsystems; reactions are grouped by the subsystem or pathway that their identifiers have in BiGG, VMH, KEGG or MetaCyc, so a group may be only a fragment of its pathway.
The model names genes by KEGG entries, such as bsau:DWV08_16075. These are probably homologs, not this organism's own genes.

1. Estrone 3-sulfate sulfohydrolase, EC 3.1.6.1, 3.1.6.2
   Estrone 3-sulfate + H2O => Estrone + Sulfate + H+  (cytosol)
   Genes: bsau:DWV08_16075 or vir:X953_15095 or bfa:Bfae_28180 or pcay:FRD00_07775

2. 11-Deoxycortisol delta5-delat4-isomerase, EC 1.1.1.145, 5.3.3.1
   Cortodoxone + NADH + H+ <=> 17alpha,21-Dihydroxypregnenolone + NAD  (cytosol)
   Genes: azr:CJ010_20280

3. 3Beta-Hydroxyandrost-5-En-17-One:Nad+ 3-Oxidoreductase/Delta5-Delta-4 Isomerase, EC 1.1.1.145, 5.3.3.1
   DHA + NAD <=> Androstenedione + NADH + H+  (cytosol)
   Genes: azr:CJ010_20280

4. Testosterone delta5-delat4-isomerase, EC 1.1.1.145, 5.3.3.1
   Testosterone + NADH + H+ <=> Androstenediol + NAD  (cytosol)
   Genes: azr:CJ010_20280

5. 16alpha-Hydroxyandrost-4-ene-3,17-dione delta5-delat4-isomerase, EC 1.1.1.145, 5.3.3.1
   4-Androsten-16alpha-ol-3,17-dione + NADH + H+ <=> 16alpha-Hydroxydehydroepiandrosterone + NAD  (cytosol)
   Genes: azr:CJ010_20280

6. Pregnenolone:NAD+ 3-oxidoreductase, EC 1.1.1.145, 5.3.3.1
   Pregnenolone + NAD <=> Progesterone + NADH + H+  (cytosol)
   Genes: azr:CJ010_20280

7. Cortisol delta5-delat4-isomerase, EC 1.1.1.145, 5.3.3.1
   Cortisol + NADH + H+ <=> 11beta,17alpha,21-Trihydroxypregnenolone + NAD  (cytosol)
   Genes: azr:CJ010_20280

8. 21-Hydroxypregnenolone:NAD+ 3-oxidoreductase, EC 1.1.1.145, 5.3.3.1
   21-Hydroxypregnenolone + NAD <=> DOC + NADH + H+  (cytosol)
   Genes: azr:CJ010_20280

9. 17alpha-Hydroxypregnenolone:NAD+ 3-oxidoreductase, EC 1.1.1.145, 5.3.3.1
   17alpha-Hydroxypregnenolone + NAD <=> 17alpha-Hydroxyprogesterone + NADH + H+  (cytosol)
   Genes: azr:CJ010_20280

Genes: bsau:DWV08_16075, vir:X953_15095, bfa:Bfae_28180, pcay:FRD00_07775, azr:CJ010_20280

Subsystem: Steroid hormone biosynthesis